# Medtr3g065980 targets (part 4 of 4)

Organism: Medicago truncatula
Source: PlantRegMap
Method: promoter scan with the factor's binding motif, no further support

Genes with the motif in their promoter, continued:
Medtr3g092510 Medtr6g053050 Medtr5g069000 Medtr5g063300 Medtr3g073170 Medtr7g024030 Medtr1g062200 Medtr0627s0010 Medtr1g009900 Medtr1g050510 Medtr2g025650 Medtr5g084280 Medtr2g048360 Medtr2g006770 Medtr5g059820 Medtr7g085330 Medtr5g061740 Medtr4g010320 Medtr1g085070 Medtr1g106910 Medtr5g013580 Medtr7g098050 Medtr1g044040 Medtr7g081660 Medtr2g090125
Medtr3g051060 Medtr2g078810 Medtr1626s0010 Medtr3g057050 Medtr7g086340 Medtr8g012880 Medtr5g091070 Medtr8g095440 Medtr8g022720 Medtr4g039810 Medtr6g071110 Medtr7g116170 Medtr4g071430 Medtr5g072530 Medtr1g492880 Medtr4g035357 Medtr3g010870 Medtr4g005190 Medtr4g108950 Medtr0620s0010 Medtr7g083110 Medtr1g021635 Medtr1g013450 Medtr7g112963 Medtr3g062640
Medtr6g015265 Medtr1g101945 Medtr1g053330 Medtr7g094330 Medtr4g021715 Medtr7g085390 Medtr3g069710 Medtr4g096650 Medtr7g031765 Medtr6g005640 Medtr1g025600 Medtr8g019330 Medtr8g464150 Medtr6g086380 Medtr8g093500 Medtr4g094885 Medtr4g109360 Medtr0121s0030 Medtr3g086020 Medtr8g107750 Medtr1342s0020 Medtr1g034440 Medtr8g105250 Medtr5g066180 Medtr8g442450
Medtr7g079130 Medtr4g077320 Medtr8g027530 Medtr4g129230 Medtr7g105320 Medtr5g037600 Medtr5g043040 Medtr8g075655 Medtr4g069090 Medtr1g035040 Medtr0878s0020 Medtr6g010800 Medtr7g015740 Medtr5g077690 Medtr8g035790 Medtr7g481590 Medtr3g022390 Medtr4g090410 Medtr4g049300 Medtr7g112110 Medtr8g470000 Medtr7g010835 Medtr5g091570 Medtr1g052330 Medtr4g115990
Medtr7g072490 Medtr3g087360 Medtr8g088160 Medtr0318s0010 Medtr2g036770 Medtr5g046670 Medtr3g109990 Medtr3g079690 Medtr1g087330 Medtr1g031300 Medtr2g105640 Medtr2g022530 Medtr2g021950 Medtr4g044357 Medtr5g066960 Medtr4g108880 Medtr5g079590 Medtr8g093850 Medtr5g013340 Medtr4g101810 Medtr3g114950 Medtr8g009590 Medtr5g037920 Medtr3g118510 Medtr5g038045
Medtr4g097600 Medtr2g013150 Medtr1g083310 Medtr7g101750 Medtr4g077330 Medtr8g032880 Medtr8g093460 Medtr3g050830 Medtr4g098590 Medtr7g106540 Medtr8g469820 Medtr6g068790 Medtr7g104290 Medtr1g069455 Medtr8g028325 Medtr8g432390 Medtr1g116205 Medtr1g087935 Medtr6g073050 Medtr8g042410 Medtr4g094868 Medtr7g063500 Medtr7g065990 Medtr7g017900 Medtr5g055770
Medtr2g437100 Medtr4g077940 Medtr1g038560 Medtr6g045097 Medtr1g090813 Medtr3g080390 Medtr7g096390 Medtr5g012130 Medtr1g073630 Medtr5g098550 Medtr2g063863 Medtr7g106820 Medtr8g045210 Medtr3g035270 Medtr2g007620 Medtr4g106810 Medtr4g113220 Medtr2g039903 Medtr7g116710 Medtr1g096300 Medtr4g012490 Medtr3g047400 Medtr6g004100 Medtr7g099960 Medtr5g091090
Medtr6g004810 Medtr1g112940 Medtr3g088425 Medtr6g011290 Medtr2g084270 Medtr1g018930 Medtr0122s0020 Medtr5g038320 Medtr5g037975 Medtr8g069975 Medtr1g111380 Medtr3g071550 Medtr2g090360 Medtr4g054220 Medtr6g016350 Medtr0197s0030 Medtr4g092570 Medtr3g026910 Medtr1g046130 Medtr7g005500 Medtr7g037260 Medtr7g007580 Medtr3g450160 Medtr2g011720 Medtr5g075980
Medtr6g048110 Medtr5g073470 Medtr3g106420 Medtr5g032240 Medtr0061s0020 Medtr4g099160 Medtr7g032360 Medtr1g050492 Medtr1g036710 Medtr1g036420 Medtr7g112150 Medtr6g014186 Medtr4g024000 Medtr3g029630 Medtr6g080110 Medtr2g436530 Medtr7g017460 Medtr5g099060 Medtr4g086090 Medtr2g070400 Medtr7g068600 Medtr7g113170 Medtr5g017410 Medtr2g090555 Medtr1g036690
Medtr4g132120 Medtr2g438010 Medtr6g012220 Medtr5g041400 Medtr1g019780 Medtr4g124640 Medtr6g066380 Medtr7g091420 Medtr6g029210 Medtr1g035030 Medtr6g022730 Medtr3g025330 Medtr4g116860 Medtr4g032330 Medtr6g048190 Medtr2g028380 Medtr1g101287 Medtr6g081030 Medtr6g087300 Medtr2g093790 Medtr4g123040 Medtr3g108940 Medtr4g134880 Medtr0716s0020 Medtr0328s0010
Medtr3g090080 Medtr5g010800 Medtr5g061280 Medtr7g102590 Medtr2g436510 Medtr5g069055 Medtr3g097010 Medtr2g084070 Medtr6g033070 Medtr3g028190 Medtr4g091245 Medtr4g120900 Medtr7g115710 Medtr8g058553 Medtr7g112020 Medtr5g069350 Medtr7g098980 Medtr8g102030 Medtr2g035940 Medtr2g083910 Medtr8g095390 Medtr2g012700 Medtr4g095042 Medtr8g039520 Medtr4g092920
Medtr3g054230 Medtr5g088320 Medtr8g107410 Medtr8g086560 Medtr3g087325 Medtr2g015370 Medtr4g094912 Medtr4g029050 Medtr2g066010 Medtr2g081430 Medtr2g023020 Medtr6g075950 Medtr6g060390 Medtr3g087278 Medtr3g034810 Medtr3g016320 Medtr1g060910 Medtr0010s0210 Medtr7g029125 Medtr6g038430 Medtr2g007250 Medtr8g005750 Medtr7g006870 Medtr1g085350 Medtr3g100460
Medtr2g087890 Medtr4g094578 Medtr6g061700 Medtr3g449790 Medtr7g021970 Medtr5g026390 Medtr2g067870 Medtr3g465060 Medtr2g033020 Medtr3g014380 Medtr2g104790 Medtr1g035350 Medtr7g109540 Medtr1g012540 Medtr2g462000 Medtr2g080270 Medtr8g468330 Medtr7g070750 Medtr3g089540 Medtr3g461540 Medtr4g019290 Medtr8g469610 Medtr1g108470 Medtr6g082970 Medtr2g102090
Medtr5g047230 Medtr4g128990 Medtr8g072450 Medtr1g098250 Medtr4g009340 Medtr3g464650 Medtr2g075820 Medtr3g088795 Medtr8g089380 Medtr2g105810 Medtr1g083370 Medtr4g134620 Medtr0365s0010 Medtr2g034775 Medtr8g005720 Medtr7g451420 Medtr8g022870 Medtr8g098805 Medtr1g015390 Medtr5g075365 Medtr1g048470 Medtr1g055270 Medtr3g058430 Medtr1g105895 Medtr5g094700
Medtr8g007445 Medtr3g070040 Medtr8g081510 Medtr7g451730 Medtr4g121040 Medtr1g031890 Medtr0041s0060 Medtr2g028590 Medtr2g013460 Medtr7g009420 Medtr5g027530 Medtr8g068855 Medtr1g039090 Medtr3g030020 Medtr7g106870 Medtr5g037560 Medtr7g086690 Medtr4g094305 Medtr7g056200 Medtr2g028310 Medtr3g069670 Medtr7g031370 Medtr5g004660 Medtr3g049850 Medtr4g078290
Medtr5g094840 Medtr5g073420 Medtr2g078610 Medtr3g099773 Medtr4g127090 Medtr5g033320 Medtr2g083780 Medtr1g095145 Medtr3g091700 Medtr4g091710 Medtr1g082820 Medtr1g007630 Medtr7g093330 Medtr1g070430 Medtr3g007390 Medtr2g078600 Medtr4g033900 Medtr1g010240 Medtr8g047240 Medtr1g106730 Medtr3g058220 Medtr3g010860 Medtr6g083080 Medtr7g039450 Medtr4g122570
Medtr8g067280 Medtr6g033990 Medtr2g438030 Medtr4g058930 Medtr5g078620 Medtr4g101170 Medtr4g014710 Medtr5g464340 Medtr8g075770 Medtr8g041950 Medtr3g450510 Medtr4g057710 Medtr4g085700 Medtr1g109710 Medtr8g094940 Medtr3g083400 Medtr7g088730 Medtr1g099580 Medtr0002s0210 Medtr1g024850 Medtr5g015690 Medtr1g070190 Medtr1g107360 Medtr7g057780 Medtr2g050030
Medtr2g435450 Medtr5g071865 Medtr1g057850 Medtr6g007833 Medtr4g028660 Medtr1g106795 Medtr5g088160 Medtr8g102430 Medtr3g074460 Medtr8g463610 Medtr3g069840 Medtr7g116380 Medtr7g029455 Medtr4g078090 Medtr4g126760 Medtr0368s0010 Medtr8g099415 Medtr4g063040 Medtr2g018960 Medtr1194s0010 Medtr4g133920 Medtr7g073480 Medtr4g110010 Medtr4g109830 Medtr2g436080
Medtr1g020000 Medtr2g046540 Medtr4g082813 Medtr6g015755 Medtr4g123630 Medtr5g025810 Medtr2g048680 Medtr1g009720 Medtr3g020670 Medtr1g067260 Medtr3g084030 Medtr1g068945 Medtr8g468460 Medtr2g437870 Medtr6g007210 Medtr8g039720 Medtr3g028040 Medtr8g105010 Medtr3g110205 Medtr2g079400 Medtr1g011850 Medtr1g078380 Medtr1g016050 Medtr3g096725 Medtr7g101290
Medtr6g033580 Medtr2g090615 Medtr8g028550 Medtr5g040980 Medtr3g008370 Medtr2g023100 Medtr0274s0030 Medtr6g049360 Medtr1g007930 Medtr5g075630 Medtr3g031680 Medtr8g052030 Medtr4g005350 Medtr5g083860 Medtr1g016270 Medtr7g113050 Medtr8g062420 Medtr4g050930 Medtr5g009100 Medtr6g092940 Medtr6g047850 Medtr0002s0820 Medtr0128s0130 Medtr7g095690 Medtr4g107390
Medtr1g028300 Medtr3g105500 Medtr3g034030 Medtr4g033015 Medtr3g011420 Medtr8g461260 Medtr0497s0040 Medtr7g100300 Medtr3g102830 Medtr8g089610 Medtr3g009500 Medtr4g059620 Medtr5g072060 Medtr3g100470 Medtr1g059730 Medtr4g064740 Medtr7g112580 Medtr1g031830 Medtr8g067580 Medtr2g033080 Medtr4g120730 Medtr3g108300 Medtr4g068130 Medtr3g114150 Medtr2g006710
Medtr5g019420 Medtr6g445300 Medtr0354s0030 Medtr3g435540 Medtr5g034270 Medtr8g030840 Medtr8g038170 Medtr4g092565 Medtr6g027960 Medtr3g073100 Medtr4g080773 Medtr3g101040 Medtr1g053590 Medtr8g461350 Medtr4g035930 Medtr5g075610 Medtr4g006210 Medtr7g103000 Medtr1g087190 Medtr4g104210 Medtr2g060030 Medtr2g038635 Medtr1g004980 Medtr7g451340 Medtr8g101710
Medtr5g057640 Medtr1g066890 Medtr5g063950 Medtr5g073340 Medtr3g015130 Medtr8g079400 Medtr1g007290 Medtr5g084270 Medtr2g026550 Medtr2g105710 Medtr4g029540 Medtr1g063080 Medtr3g110028 Medtr7g066030 Medtr6g008970 Medtr2g005790 Medtr4g130917 Medtr4g050140 Medtr3g084510 Medtr1g099815 Medtr7g102870 Medtr2g042130 Medtr0133s0020 Medtr5g097000 Medtr8g102520
Medtr5g075875 Medtr3g093050 Medtr3g053110 Medtr5g061150 Medtr1g100970 Medtr3g014350 Medtr1g015720 Medtr1g114130 Medtr5g094650 Medtr1g058190 Medtr7g085600 Medtr3g117350 Medtr5g020530 Medtr4g124430 Medtr8g104120 Medtr3g078810 Medtr3g464550 Medtr5g040740 Medtr8g081620 Medtr1g109700 Medtr2g105590 Medtr8g040690 Medtr0007s0150 Medtr0275s0040 Medtr5g025480
Medtr6g015400 Medtr1g492710 Medtr0184s0040 Medtr1g057550 Medtr6g025760 Medtr3g053550 Medtr2g043030 Medtr8g005245 Medtr8g065645 Medtr7g026650 Medtr1g045800 Medtr4g091880 Medtr1g016900 Medtr4g017690 Medtr6g018820 Medtr2g072740 Medtr4g064350 Medtr3g077710 Medtr3g075040 Medtr7g050670 Medtr1g040525 Medtr4g132860 Medtr2g091080 Medtr7g055930 Medtr1g103500
Medtr3g465510 Medtr3g046505 Medtr8g077040 Medtr7g118060 Medtr7g095080 Medtr3g107820 Medtr5g047480 Medtr3g005650 Medtr1g019550 Medtr1g066430 Medtr4g070850 Medtr6g477880 Medtr3g071760 Medtr0302s0040 Medtr7g074650 Medtr6g077750 Medtr4g071120 Medtr0151s0030 Medtr3g109090 Medtr4g132690 Medtr3g059000 Medtr7g013570 Medtr8g072010 Medtr8g010370 Medtr0009s0020
Medtr4g087150 Medtr7g072520 Medtr8g095420 Medtr5g005200 Medtr8g086070 Medtr3g052770 Medtr6g008210 Medtr3g078540 Medtr7g064920 Medtr7g090820 Medtr1g054055 Medtr4g116277 Medtr0209s0060 Medtr5g062105 Medtr4g057340 Medtr4g059730 Medtr7g095280 Medtr3g106770 Medtr4g007440 Medtr6g041950 Medtr8g072415 Medtr1g060190 Medtr3g062590 Medtr0466s0020 Medtr4g026060
Medtr3g073770 Medtr7g105580 Medtr5g017940 Medtr7g020980 Medtr4g052600 Medtr7g118010 Medtr4g079600 Medtr6g055620 Medtr4g133740 Medtr3g091860 Medtr1g112060 Medtr4g127440 Medtr6g060440 Medtr4g071055 Medtr3g019330 Medtr3g044803 Medtr2g035740 Medtr2g012800 Medtr3g032405 Medtr3g465610 Medtr0504s0050 Medtr5g037900 Medtr7g076730 Medtr8g076690 Medtr3g104200
Medtr8g103800 Medtr8g092420 Medtr3g073820 Medtr6g477840 Medtr1g016335 Medtr3g479510 Medtr7g012060 Medtr7g056313 Medtr5g046110 Medtr5g027940 Medtr6g055580 Medtr6g033775 Medtr2g033270 Medtr2g005870 Medtr6g472260 Medtr5g031380 Medtr5g043180 Medtr1g010050 Medtr6g023070 Medtr5g036600 Medtr2g096970 Medtr5g047530 Medtr3g104150 Medtr8g447220 Medtr5g083330
Medtr2g020850 Medtr4g094718 Medtr6g052050 Medtr4g012460 Medtr4g076100 Medtr0058s0150 Medtr4g108720 Medtr4g087750 Medtr1g045030 Medtr8g468090 Medtr8g013700 Medtr8g056760 Medtr1g099570 Medtr4g103630 Medtr8g089560 Medtr7g109210 Medtr4g036365 Medtr2g069530 Medtr5g076720 Medtr4g088740 Medtr2g020525 Medtr8g467400 Medtr3g107995 Medtr8g090060 Medtr7g006060
Medtr2g037300 Medtr3g463520 Medtr4g121913 Medtr8g087940 Medtr1g029460 Medtr2g007570 Medtr2g007460 Medtr4g109950 Medtr1g025750 Medtr5g035250 Medtr6g039180 Medtr5g060320 Medtr8g024520 Medtr5g029620 Medtr8g099145 Medtr5g043500 Medtr8g103950 Medtr8g095330 Medtr4g079120 Medtr5g034090 Medtr2g016460 Medtr1g086070 Medtr4g072750 Medtr4g129880 Medtr4g119380
Medtr3g115330 Medtr8g073770 Medtr3g064410 Medtr2g438510 Medtr4g078370 Medtr7g074630 Medtr2g045440 Medtr6g023270 Medtr7g101130 Medtr1g055415 Medtr5g010120 Medtr8g069575 Medtr2g451420 Medtr5g047110 Medtr6g034705 Medtr4g100870 Medtr2g015000 Medtr1g071040 Medtr1g112720 Medtr1g037670 Medtr5g059070 Medtr1384s0010 Medtr1g069585 Medtr1g111780 Medtr8g013670
Medtr2g085250 Medtr4g107630 Medtr2g079740 Medtr8g023920 Medtr8g016370 Medtr7g104110 Medtr3g466200 Medtr5g087790 Medtr5g062980 Medtr5g088435 Medtr1g064390 Medtr0014s0110 Medtr2g041430 Medtr2g019250 Medtr4g133530 Medtr3g054280 Medtr7g100460 Medtr6g043440 Medtr4g134790 Medtr6g015475 Medtr2g030660 Medtr0064s0170 Medtr0552s0050 Medtr3g104475 Medtr5g064830
Medtr3g020620 Medtr5g055260 Medtr5g026645 Medtr3g077610 Medtr3g083540 Medtr7g008030 Medtr1g039240 Medtr1g053125 Medtr5g038420 Medtr8g079870 Medtr3g116630 Medtr3g462570 Medtr1g030265 Medtr1g068950 Medtr7g066920 Medtr3g106220 Medtr4g101060 Medtr6g038240 Medtr1g022355 Medtr4g084800 Medtr8g464470 Medtr8g063900 Medtr1g087320 Medtr2g017730 Medtr1g051210
Medtr4g104790 Medtr5g058210 Medtr8g047230 Medtr0003s0130 Medtr8g045463 Medtr1g080480 Medtr7g022330 Medtr8g006900 Medtr2g067080 Medtr3g437990 Medtr3g103970 Medtr7g060680 Medtr8g014590 Medtr7g107310 Medtr2g098000 Medtr5g032600 Medtr5g029690 Medtr2g019575 Medtr4g016910 Medtr6g478090 Medtr8g062150 Medtr3g055240 Medtr2g078750 Medtr5g015210 Medtr7g081715
Medtr4g053260 Medtr8g071220 Medtr3g058780 Medtr5g086690 Medtr8g045470 Medtr5g430370 Medtr3g108890 Medtr6g072510 Medtr7g114990 Medtr2g010170 Medtr1g115910 Medtr4g070970 Medtr7g033320 Medtr1g039780 Medtr5g070350 Medtr1g107355 Medtr2g086250 Medtr4g009590 Medtr6g087140 Medtr3g030520 Medtr4g115770 Medtr7g059480 Medtr2g048805 Medtr3g067845 Medtr8g090010
Medtr8g006760 Medtr4g114580 Medtr6g017185 Medtr2g037970 Medtr8g101950 Medtr3g117220 Medtr6g082800 Medtr4g077763 Medtr5g012650 Medtr4g012970 Medtr3g080750 Medtr5g092790 Medtr6g087700 Medtr8g069330 Medtr3g112470 Medtr7g101120 Medtr6g088545 Medtr7g060370 Medtr8g071230 Medtr1g110710 Medtr4g115150 Medtr8g036115 Medtr3g041700 Medtr5g035900 Medtr4g119600
Medtr4g082160 Medtr1g041550 Medtr7g056100 Medtr4g094400 Medtr3g096070 Medtr1g015840 Medtr1g059900 Medtr8g040700 Medtr4g114730 Medtr1g090035 Medtr1g084980 Medtr4g118770 Medtr8g463150 Medtr4g094228 Medtr8g432490 Medtr1g086340 Medtr4g114550 Medtr3g092860 Medtr2g018105 Medtr2g020930 Medtr0771s0010 Medtr8g038740 Medtr5g018950 Medtr5g006460 Medtr4g035760
Medtr1g015650 Medtr8g016440 Medtr4g125360 Medtr4g073510 Medtr8g009950 Medtr1g091930 Medtr1g084030 Medtr7g095270 Medtr1g055240 Medtr6g052455 Medtr1g077360 Medtr8g092190 Medtr3g067730 Medtr5g094660 Medtr2g021248 Medtr1g031530 Medtr5g088210 Medtr2g093430 Medtr8g014260 Medtr0054s0020 Medtr2g012840 Medtr1g109410 Medtr3g074130 Medtr4g063190 Medtr7g062430
Medtr7g050450 Medtr7g024810 Medtr5g041380 Medtr3g072650 Medtr8g071060 Medtr1g115550 Medtr2g049200 Medtr8g469400 Medtr6g036390 Medtr4g069030 Medtr2g010210 Medtr6g059810 Medtr7g086790 Medtr7g113350 Medtr2g091185 Medtr1g019030 Medtr8g040150 Medtr4g102710 Medtr4g116340 Medtr1g043590 Medtr7g073260 Medtr4g132140 Medtr7g067380 Medtr8g091340 Medtr5g089870
Medtr4g068447 Medtr6g086805 Medtr3g118110 Medtr4g116190 Medtr4g095022 Medtr4g108960 Medtr5g004800 Medtr5g066390 Medtr8g037285 Medtr8g087680 Medtr2g038580 Medtr4g077520 Medtr3g008040 Medtr4g055160 Medtr5g027085 Medtr3g110560 Medtr2g054840 Medtr4g094792 Medtr4g109980 Medtr3g116030 Medtr3g048040 Medtr7g028610 Medtr3g095790 Medtr6g022610 Medtr7g068320
Medtr7g050710 Medtr5g013960 Medtr8g069820 Medtr3g096300 Medtr6g079310 Medtr8g088380 Medtr8g092870 Medtr7g090840 Medtr3g099380 Medtr1g116260 Medtr4g062415 Medtr8g077830 Medtr3g088610 Medtr6g055160 Medtr3g070970 Medtr3g088495 Medtr5g073320 Medtr2g034650 Medtr1g095510 Medtr1g083570 Medtr1g044450 Medtr7g005940 Medtr5g080545 Medtr2g436600 Medtr0036s0240
Medtr4g082335 Medtr5g010630 Medtr5g066220 Medtr5g012140 Medtr6g084330 Medtr3g461000 Medtr1g066870 Medtr7g084880 Medtr5g069900 Medtr4g116370 Medtr1g080600 Medtr7g117355 Medtr8g062500 Medtr6g084240 Medtr3g102180 Medtr2g436790 Medtr3g048190 Medtr3g012360 Medtr3g081170 Medtr1g098810 Medtr6g061830 Medtr1g038380 Medtr6g053660 Medtr7g088350 Medtr4g108000
Medtr4g094300 Medtr1294s0010 Medtr8g466190 Medtr2g075490 Medtr4g088090 Medtr7g087090 Medtr4g098830 Medtr2g013580 Medtr5g096290 Medtr4g070500 Medtr1g492590 Medtr8g062153 Medtr4g006310 Medtr4g100510 Medtr3g081290 Medtr7g088620 Medtr3g023770 Medtr2g016150 Medtr4g130310 Medtr5g078800 Medtr4g032220 Medtr5g067170 Medtr3g463200 Medtr3g087840 Medtr5g033770
Medtr7g062540 Medtr5g013040 Medtr7g078750 Medtr4g032800 Medtr8g100105 Medtr4g103970 Medtr5g035010 Medtr7g087550 Medtr0016s0040 Medtr5g013050 Medtr0247s0040 Medtr3g033150 Medtr2g044570 Medtr3g075510 Medtr7g006700 Medtr7g106640 Medtr5g046450 Medtr3g110405 Medtr1g076210 Medtr8g470970 Medtr5g055667 Medtr5g071090 Medtr1g492840 Medtr3g450150 Medtr7g093540
Medtr7g070740 Medtr1g103740 Medtr2g027670 Medtr1g011245 Medtr7g103590 Medtr3g113840 Medtr4g025010 Medtr3g010420 Medtr4g102280 Medtr7g039680 Medtr3g015185 Medtr4g089045 Medtr6g048860 Medtr4g120220 Medtr3g082410 Medtr2g018750 Medtr4g088880 Medtr4g063945 Medtr1350s0010 Medtr2g450200 Medtr6g026890 Medtr7g086390 Medtr3g117730 Medtr2g014400 Medtr7g053450
Medtr1g067400 Medtr5g091960 Medtr4g065430 Medtr3g058610 Medtr2g017760 Medtr3g028590 Medtr1g099600 Medtr5g015720 Medtr3g060230 Medtr4g103720 Medtr1g106790 Medtr2g043440 Medtr3g040140 Medtr8g107640 Medtr4g116520 Medtr3g069420 Medtr1g078010 Medtr3g098990 Medtr2g098790 Medtr8g011565 Medtr2g015590 Medtr3g092490 Medtr3g052870 Medtr8g089935 Medtr3g084960
Medtr4g012940 Medtr3g033860 Medtr8g074380 Medtr8g005530 Medtr4g115350 Medtr8g099180 Medtr5g013783 Medtr2g044200 Medtr1g051285 Medtr4g130900 Medtr1g058610 Medtr1g039270 Medtr4g032500 Medtr1g026240 Medtr1g029720 Medtr3g074430 Medtr1g031560 Medtr0053s0020 Medtr1g081750 Medtr7g086730 Medtr5g069290 Medtr8g012330 Medtr2g097420 Medtr4g131820 Medtr0305s0020
Medtr7g098690 Medtr1g069070 Medtr4g019990 Medtr6g016765 Medtr4g131290 Medtr6g465910 Medtr1g072140 Medtr2g102960 Medtr7g026500 Medtr5g093000 Medtr5g012110 Medtr0303s0010 Medtr4g079330 Medtr4g014840 Medtr5g049520 Medtr2g027560 Medtr8g075330 Medtr5g097480 Medtr1g027820 Medtr2g104560 Medtr6g044780 Medtr3g109935 Medtr6g061800 Medtr5g072735 Medtr7g060270
Medtr8g055940 Medtr2g041170 Medtr1g032140 Medtr1g075890 Medtr6g022710 Medtr8g077517 Medtr4g117610 Medtr5g021820 Medtr5g007480 Medtr4g117140 Medtr7g046360 Medtr7g089140 Medtr7g116310 Medtr7g090860 Medtr2g021810 Medtr0022s0360 Medtr5g088200 Medtr1g056560 Medtr6g016275 Medtr5g082110 Medtr7g077700 Medtr8g017390 Medtr2g010760 Medtr1g038730 Medtr3g088450
Medtr2g438760 Medtr5g015790 Medtr8g059170 Medtr6g477820 Medtr1g074400 Medtr2g045010 Medtr5g088430 Medtr1g011650 Medtr8g086390 Medtr5g079220 Medtr2g039620 Medtr4g008110 Medtr4g024630 Medtr4g128190 Medtr1g019370 Medtr5g089895 Medtr4g082510 Medtr7g096310 Medtr6g039820 Medtr4g070780 Medtr5g086030 Medtr5g065040 Medtr5g057790 Medtr8g068440 Medtr3g464210
Medtr0229s0040 Medtr1g050760 Medtr4g084880 Medtr0430s0010 Medtr1g053360 Medtr5g085850 Medtr3g101777 Medtr1g091900 Medtr6g051930 Medtr3g084790 Medtr1g015510 Medtr5g074360 Medtr8g090235 Medtr7g071040 Medtr1g116565 Medtr3g041720 Medtr6g465470 Medtr1g016370 Medtr8g061090 Medtr5g025920 Medtr6g015695 Medtr7g101170 Medtr5g013600 Medtr3g015440 Medtr1g046790
Medtr8g069775 Medtr0012s0240 Medtr2g094990 Medtr4g050460 Medtr3g463890 Medtr8g106840 Medtr2g005600 Medtr3g079200 Medtr2g054660 Medtr3g089045 Medtr4g085480 Medtr4g075190 Medtr3g466790 Medtr7g107690 Medtr3g006570 Medtr3g032420 Medtr7g073170 Medtr6g052360 Medtr4g019210 Medtr2g011940 Medtr2g006020 Medtr1g093370 Medtr6g023390 Medtr3g083310 Medtr3g082970
Medtr3g067875 Medtr7g101060 Medtr0038s0060 Medtr3g462500 Medtr4g079270 Medtr8g059615 Medtr1g088600 Medtr1g050432 Medtr5g066705 Medtr1g021310 Medtr2g038720 Medtr6g033250 Medtr1g116210 Medtr1g107565 Medtr4g032815 Medtr2g058545 Medtr8g074000 Medtr0007s0010 Medtr5g054970 Medtr4g122260 Medtr5g070400 Medtr4g459350 Medtr1g106070 Medtr1g052605 Medtr6g017120
Medtr3g100590 Medtr2g094650 Medtr8g447400 Medtr7g078470 Medtr8g092080 Medtr4g130680 Medtr8g467800 Medtr3g058110 Medtr5g095540 Medtr4g123150 Medtr3g101510 Medtr2g082510 Medtr3g006580 Medtr7g113740 Medtr4g045863 Medtr7g026050 Medtr3g105325 Medtr7g078800 Medtr1g052260 Medtr8g036050 Medtr4g114940 Medtr5g006820 Medtr3g094860 Medtr1g041420 Medtr1g074190
Medtr7g078440 Medtr4g122530 Medtr1g062740 Medtr5g026800 Medtr3g112060 Medtr7g094870 Medtr2g080220 Medtr2g062360 Medtr0004s0610 Medtr1g032750 Medtr7g024700 Medtr5g034970 Medtr2g098010 Medtr4g048610 Medtr7g113210 Medtr4g099240 Medtr1g007905 Medtr7g074900 Medtr4g122970 Medtr4g478190 Medtr3g088435 Medtr1g030450 Medtr1g098700 Medtr2g437020 Medtr3g082500
Medtr3g091090 Medtr7g046430 Medtr1g052115 Medtr4g113210 Medtr8g086010 Medtr3g467220 Medtr3g063050 Medtr1g050270 Medtr8g091995 Medtr1g055365 Medtr8g039110 Medtr2g438670 Medtr4g077620 Medtr2g078240 Medtr7g117200 Medtr6g081920 Medtr6g022570 Medtr3g065160 Medtr8g012665 Medtr7g080260 Medtr4g080760 Medtr5g098710 Medtr1191s0010 Medtr1g100090 Medtr1g090940
Medtr5g028360 Medtr4g065370 Medtr8g087660 Medtr2g047875 Medtr7g007960 Medtr2g062880 Medtr6g464250 Medtr6g011490 Medtr4g132940 Medtr5g009000 Medtr7g053620 Medtr3g117230 Medtr3g067795 Medtr5g044560 Medtr7g069890 Medtr0005s0220 Medtr3g117530 Medtr7g104905 Medtr7g034975 Medtr6g078440 Medtr1g050640 Medtr4g072340 Medtr8g072560 Medtr3g080020 Medtr4g109720
Medtr1g033420 Medtr3g070000 Medtr7g028190 Medtr7g407080 Medtr5g082320 Medtr2g460590 Medtr2g044900 Medtr8g103520 Medtr2g039870 Medtr2g038860 Medtr4g117270 Medtr8g027770 Medtr8g073980 Medtr2g090240 Medtr3g117120 Medtr7g109135 Medtr2g103307 Medtr4g057470 Medtr6g016435 Medtr5g029600 Medtr3g107140 Medtr0122s0040 Medtr5g022710 Medtr3g095550 Medtr2g100440
Medtr8g023930 Medtr2g085135 Medtr8g091470 Medtr0060s0100 Medtr5g040220 Medtr0229s0060 Medtr3g463360 Medtr7g094450 Medtr5g032150 Medtr0052s0110 Medtr2g070630 Medtr5g087540 Medtr3g008780 Medtr3g091290 Medtr1840s0010 Medtr5g090880 Medtr8g030730 Medtr8g070910 Medtr5g080330 Medtr1g007740 Medtr2g054460 Medtr1g072610 Medtr4g032200 Medtr6g049230 Medtr4g130675
Medtr5g036930 Medtr3g115680 Medtr2g097770 Medtr2g009410 Medtr5g079780 Medtr7g055900 Medtr3g047380 Medtr2g055710 Medtr5g047890 Medtr8g038775 Medtr6g008055 Medtr4g072290 Medtr2g030520 Medtr1g081190 Medtr4g093860 Medtr1g053970 Medtr7g079430 Medtr5g023870 Medtr1g094155 Medtr3g079550 Medtr4g091370 Medtr2g069560 Medtr7g026890 Medtr5g045190 Medtr6g071575
Medtr3g088615 Medtr0378s0020 Medtr1g060150 Medtr6g043350 Medtr1g083540 Medtr3g083170 Medtr7g061780 Medtr4g088405 Medtr5g077560 Medtr8g037300 Medtr3g491920 Medtr0008s0030 Medtr7g088680 Medtr5g072827 Medtr3g020470 Medtr6g087600 Medtr4g007220 Medtr4g129180 Medtr6g044110 Medtr3g086910 Medtr4g127980 Medtr5g030210 Medtr1g492720 Medtr3g436060 Medtr2g061790
Medtr1g085300 Medtr2g083270 Medtr7g070470 Medtr7g060350 Medtr5g092060 Medtr7g107320 Medtr4g078150 Medtr3g032470 Medtr2g091005 Medtr4g117620 Medtr5g011940 Medtr5g094340 Medtr2g090985 Medtr5g017950 Medtr4g011050 Medtr3g083420 Medtr3g112290 Medtr2g022950 Medtr4g085660 Medtr4g088770 Medtr0080s0060 Medtr6g465850 Medtr1g012030 Medtr3g014090 Medtr5g053610
Medtr8g073120 Medtr5g009520 Medtr5g099590 Medtr4g132040 Medtr6g086260 Medtr5g016870 Medtr4g082360 Medtr6g471020 Medtr1g076340 Medtr6g007185 Medtr4g107950 Medtr4g065820 Medtr0050s0090 Medtr3g076650 Medtr3g095190 Medtr6g452880 Medtr1g017160 Medtr3g049870 Medtr4g059630 Medtr5g086670 Medtr7g047640 Medtr8g076910 Medtr4g131390 Medtr6g070940 Medtr3g064150
Medtr1g054110 Medtr1g053665 Medtr8g094840 Medtr5g004890 Medtr7g084090 Medtr3g078080 Medtr2g090080 Medtr2g049640 Medtr4g035735 Medtr1g077410 Medtr1g112240 Medtr5g031250 Medtr0008s0210 Medtr1g040215 Medtr3g080660 Medtr2g460700 Medtr8g023750 Medtr1g037130 Medtr1g051105 Medtr7g100540 Medtr4g094458 Medtr4g054775 Medtr3g026980 Medtr7g034685 Medtr4g063620
Medtr7g087130 Medtr5g062990 Medtr3g115280 Medtr2g026040 Medtr1g100727 Medtr5g009670 Medtr7g065810 Medtr4g107460 Medtr4g113105 Medtr6g006250 Medtr4g123720 Medtr4g036400 Medtr7g023620 Medtr3g498765 Medtr3g023950 Medtr6g086635 Medtr4g088220 Medtr2g014650 Medtr6g035265 Medtr1g050590 Medtr4g044297 Medtr4g034030 Medtr6g045433 Medtr4g134400 Medtr2g073510
Medtr2g034550 Medtr6g078250 Medtr5g011500 Medtr2g028610 Medtr7g117750 Medtr1g073390 Medtr8g040170 Medtr3g110460 Medtr1g115415 Medtr8g005900 Medtr6g071520 Medtr3g113780 Medtr2g078200 Medtr1g079860 Medtr3g106620 Medtr0186s0090 Medtr3g011650 Medtr6g043880 Medtr8g030620 Medtr5g031140 Medtr7g070930 Medtr1g116100 Medtr2g071750 Medtr6g042050 Medtr3g062000
Medtr8g099865 Medtr7g099150 Medtr5g044160 Medtr7g024330 Medtr7g100530 Medtr5g079290 Medtr4g067020 Medtr8g096100 Medtr6g088745 Medtr3g100690 Medtr3g449240 Medtr2g036890 Medtr4g049410 Medtr2g011730 Medtr5g077220 Medtr5g026610 Medtr7g115700 Medtr3g074250 Medtr5g029990 Medtr8g040390 Medtr3g091430 Medtr4g119770 Medtr5g068220 Medtr1g046760 Medtr1g075780
Medtr3g096620 Medtr8g035960 Medtr1g041435 Medtr1g099490 Medtr4g093535 Medtr8g079660 Medtr3g110200 Medtr8g039100 Medtr5g075370 Medtr5g007230 Medtr6g069660 Medtr7g099640 Medtr3g015550 Medtr1g109070 Medtr8g095415 Medtr3g437740 Medtr7g022730 Medtr0388s0020 Medtr7g103920 Medtr6g089040 Medtr5g044340 Medtr3g449520 Medtr1g078240 Medtr8g039540 Medtr2g086660
Medtr7g093220 Medtr4g026590
